Glyoxylate cycle in Phytophthora infestans T30-4

Class: Carbohydrate metabolism. Proteins placed by automatic annotation (unreviewed entries).

Sub-pathway: (S)-malate from isocitrate
Step 2 of 2: malate synthase (EC 2.3.3.9). Genes: PITG_03440 (D0N096), PITG_03441 (D0N097), PITG_21117 (D0P3T3)
  glyoxylate + acetyl-CoA + H2O = (S)-malate + CoA + H(+) [RHEA:18181]
